Organism: Didymella exigua CBS 183.55. Proteins placed by automatic annotation (unreviewed entries).

Sub-pathway: 4-aminobenzoate from chorismate
Step 1 of 2: aminodeoxychorismate synthase (EC 2.6.1.85). Genes: M421DRAFT_67309 (A0A6A5RGA2)
  chorismate + L-glutamine = 4-amino-4-deoxychorismate + L-glutamate [RHEA:11672]

Sub-pathway: 7,8-dihydrofolate from 2-amino-4-hydroxy-6-hydroxymethyl-7,8-dihydropteridine diphosphate and 4-aminobenzoate
Step 1 of 2: dihydropteroate synthase (EC 2.5.1.15); 2-amino-4-hydroxy-6-hydroxymethyldihydropteridine diphosphokinase (EC 2.7.6.3); dihydroneopterin aldolase (EC 4.1.2.25). Genes: M421DRAFT_422740 (A0A6A5RLJ3)
  (7,8-dihydropterin-6-yl)methyl diphosphate + 4-aminobenzoate = 7,8-dihydropteroate + diphosphate [RHEA:19949]
  6-hydroxymethyl-7,8-dihydropterin + ATP = (7,8-dihydropterin-6-yl)methyl diphosphate + AMP + H(+) [RHEA:11412]
  7,8-dihydroneopterin = 6-hydroxymethyl-7,8-dihydropterin + glycolaldehyde [RHEA:10540]

Not placed at a step:
Other members. Genes: M421DRAFT_103002 (A0A6A5RBS3)

Pathway: tetrahydrofolate biosynthesis (cofactor biosynthesis) in Didymella exigua CBS 183.55.
